S-adenosylmethioninamine biosynthesis in Gluconobacter roseus NBRC 3990

Class: Amine and polyamine biosynthesis. Proteins placed by automatic annotation (unreviewed entries).

Sub-pathway: S-adenosylmethioninamine from S-adenosyl-L-methionine
Step 1 of 1: adenosylmethionine decarboxylase (EC 4.1.1.50). Genes: speH (GRO01_15910, A0A4Y3M5U3)
  S-adenosyl-L-methionine + H(+) = S-adenosyl 3-(methylsulfanyl)propylamine + CO2 [RHEA:15981]
